L-isoleucine biosynthesis in Bifidobacterium tsurumiense

Class: Amino-acid biosynthesis. Proteins placed by automatic annotation (unreviewed entries).

Sub-pathway: L-isoleucine from 2-oxobutanoate
Step 1 of 4: acetolactate synthase (EC 2.2.1.6). Genes: BITS_0536 (A0A087EKA1), BITS_0537 (A0A087EKA2)
  2 pyruvate + H(+) = (2S)-2-acetolactate + CO2 [RHEA:25249]
Step 2 of 4: ketol-acid reductoisomerase (NADP(+)) (EC 1.1.1.86); ketol-acid reductoisomerase [NAD(P)(+)] (EC 1.1.1.383). Genes: ilvC (BITS_0279, A0A087ECU2)
  (2R)-2,3-dihydroxy-3-methylbutanoate + NADP(+) = (2S)-2-acetolactate + NADPH + H(+) [RHEA:22068]
  (2R,3R)-2,3-dihydroxy-3-methylpentanoate + NADP(+) = (S)-2-ethyl-2-hydroxy-3-oxobutanoate + NADPH + H(+) [RHEA:13493]
Step 3 of 4: dihydroxy-acid dehydratase (EC 4.2.1.9). Genes: ilvD (BITS_1258, A0A087EFL8)
  (2R)-2,3-dihydroxy-3-methylbutanoate = 3-methyl-2-oxobutanoate + H2O [RHEA:24809]
  (2R,3R)-2,3-dihydroxy-3-methylpentanoate = (S)-3-methyl-2-oxopentanoate + H2O [RHEA:27694]
Step 4 of 4: branched-chain-amino-acid transaminase (EC 2.6.1.42). Genes: BITS_1119 (A0A087EDX6)
  L-leucine + 2-oxoglutarate = 4-methyl-2-oxopentanoate + L-glutamate [RHEA:18321]
  L-valine + 2-oxoglutarate = 3-methyl-2-oxobutanoate + L-glutamate [RHEA:24813]
  L-isoleucine + 2-oxoglutarate = (S)-3-methyl-2-oxopentanoate + L-glutamate [RHEA:24801]
